One subsystem of EMBL GEMs Desulfovibrio putealis DSM 16056, a genome-scale metabolic model of Desulfovibrio putealis DSM 16056: 8 reactions and 9 genes.
The model file names no subsystems; reactions are grouped by the subsystem or pathway that their identifiers have in BiGG, VMH, KEGG or MetaCyc, so a group may be only a fragment of its pathway.

1. Glycerate kinase, EC 2.7.1.31
   ATP + (R)-Glycerate -> D-Glycerate 2-phosphate + ADP + H+  (cytosol)
   Genes: WP_027191013.1

2. Phosphoglycerate dehydrogenase, EC 1.1.1.95
   3-Phospho-D-glycerate + NAD+ -> 3-Phosphohydroxypyruvate + H+ + NADH  (cytosol)
   Genes: WP_027189486.1

3. Phosphoserine transaminase, EC 2.6.1.52
   3-Phosphohydroxypyruvate + L-Glutamate -> 2-Oxoglutarate + O-Phospho-L-serine  (cytosol)

4. Phosphoserine phosphatase (L-serine), EC 3.1.3.3
   H2O + O-Phospho-L-serine -> Phosphate + L-Serine  (cytosol)
   Genes: WP_027190032.1

5. Glycine hydroxymethyltransferase, reversible, EC 2.1.2.1
   L-Serine + 5,6,7,8-Tetrahydrofolate <-> Glycine + H2O + 5,10-Methylenetetrahydrofolate  (cytosol)
   Genes: WP_027189457.1 or WP_027191300.1

6. Glycine C-acetyltransferase, EC 2.3.1.37
   Acetyl-CoA + Glycine <-> L-2-Amino-3-oxobutanoate + CoA  (cytosol)
   Genes: WP_027192608.1 or WP_051272650.1

7. L-serine deaminase, EC 4.3.1.19
   L-Serine -> Ammonium + Pyruvate  (cytosol)
   Genes: WP_027191990.1

8. L-threonine dehydrogenase, EC 1.1.1.103
   NAD+ + L-Threonine -> L-2-Amino-3-oxobutanoate + H+ + NADH  (cytosol)
   Genes: WP_027192609.1

Subsystem: Glycine and Serine Metabolism